Starch and sucrose metabolism - Sphingorhabdus lacus
KEGG pathway slaa00500
Organism: Sphingorhabdus lacus (Prokaryotes > Bacteria > Alphaproteobacteria > Sphingorhabdus)
The steps and any description are KEGG's general ones. This genome's genes are matched to them by orthology.
Only part of this genome's gene assignments is listed here.
Class: Metabolism > Carbohydrate metabolism

Reactions
D-Glucose 1-phosphate => UDP-glucose. UTP + D-Glucose 1-phosphate <=> Diphosphate + UDP-glucose (R00289, EC 2.7.7.9). Catalysed by UTP--glucose-1-phosphate uridylyltransferase: galU (EUU25_01865).
D-Glucose => D-Glucose 6-phosphate. ATP + D-Glucose <=> ADP + D-Glucose 6-phosphate (R00299, EC 2.7.1.2). Catalysed by glucokinase: glk (EUU25_02560).
D-Glucose 6-phosphate <=> D-Fructose 6-phosphate (R00771, EC 5.3.1.9). Catalysed by glucose-6-phosphate isomerase: EUU25_04005.
Cellobiose => D-Glucose. Cellobiose + H2O <=> 2 D-Glucose (R00306, EC 3.2.1.21). Catalysed by beta-glucosidase: bglX (EUU25_00815), EUU25_09780, EUU25_16385, EUU25_16415.
Cellulose => Cellodextrin. Cellulose + H2O <=> Cellulose + Cellodextrin (R11307, EC 3.2.1.4). Catalysed by endoglucanase: EUU25_16410.
Cellodextrin => Cellobiose + D-Glucose. Cellodextrin + (n-2) H2O <=> (n-2) D-Glucose + Cellobiose (R02887, EC 3.2.1.21). Catalysed by beta-glucosidase: bglX, EUU25_09780, EUU25_16385, EUU25_16415.
Cellodextrin <=> Cellobiose (R11308, EC 3.2.1.4). Catalysed by endoglucanase: EUU25_16410.
Maltose => D-Glucose. Maltose + H2O <=> 2 D-Glucose (R00028, EC 3.2.1.20). Catalysed by alpha-glucosidase: EUU25_06545, EUU25_06550.
Sucrose => D-Glucose + D-Fructose. Sucrose + H2O <=> D-Fructose + D-Glucose (R00801, EC 3.2.1.20). Catalysed by alpha-glucosidase: EUU25_06545, EUU25_06550.
D-Fructose => D-Fructose 6-phosphate. ATP + D-Fructose <=> ADP + D-Fructose 6-phosphate (R00760, EC 2.7.1.4). Catalysed by fructokinase: EUU25_12860.
beta-D-Glucoside => D-Glucose. beta-D-Glucoside + H2O <=> D-Glucose + ROH (R03527, EC 3.2.1.21). Catalysed by beta-glucosidase: bglX, EUU25_09780, EUU25_16385, EUU25_16415.
